L-alanine degradation via transaminase pathway in Jatropha curcas

Class: Amino-acid degradation. Proteins placed by automatic annotation (unreviewed entries).

Sub-pathway: pyruvate from L-alanine
Step 1 of 1: alanine--glyoxylate transaminase (EC 2.6.1.44); glycine transaminase (EC 2.6.1.4). Genes: JCGZ_17804 (A0A067JRR4)
  glyoxylate + L-alanine = glycine + pyruvate [RHEA:24248]
  glycine + 2-oxoglutarate = glyoxylate + L-glutamate [RHEA:14089]

Not placed at a step:
Other members. Genes: JCGZ_24628 (A0A067L953)
